Alternate Carbon Metabolism in Congregibacter litoralis KT71
Subsystem of EMBL GEMs Congregibacter litoralis KT71, a genome-scale metabolic model of Congregibacter litoralis KT71. It holds 79 reactions and 62 genes.
The model file names no subsystems; reactions are grouped by the subsystem or pathway that their identifiers have in BiGG, VMH, KEGG or MetaCyc, so a group may be only a fragment of its pathway.

- (S)-Propane-1,2-diol [extracellular space] ⇌ (S)-Propane-1,2-diol [cytosol]. S-Propane-1,2-diol facilitated transport, no gene assigned.
- H+ + L-Lactaldehyde + Nicotinamide adenine dinucleotide - reduced ⇌ (S)-Propane-1,2-diol + Nicotinamide adenine dinucleotide in the cytosol. Lacaldehyde reductase (S-propane-1,2-diol forming) (EC 1.1.1.77), encoded by WP_008294012.1.
- H2O + 2-Hydroxyhepta-2-4-dienedioate → 2,4-Dihydroxyhept-2-enedioate in the cytosol. 2hh24dd hydratase, encoded by WP_008294149.1.
- 2,4-Dihydroxyhept-2-enedioate → Pyruvate + Succinic semialdehyde in the cytosol. 2,4-dihydroxyhept-2-ene-1,7-dioic acid aldolase (EC 4.1.2.52), no gene assigned.
- Methylisocitrate ⇌ Pyruvate + Succinate in the cytosol. Methylisocitrate lyase (EC 4.1.3.30), no gene assigned.
- 5-Dehydro-D-gluconate + H+ + Nicotinamide adenine dinucleotide phosphate - reduced ⇌ D-Gluconate + Nicotinamide adenine dinucleotide phosphate in the cytosol. 5-dehydro-D-gluconate reductase (EC 1.1.1.69), encoded by WP_008295866.1.
- D-Ribulose 5-phosphate ⇌ D-Arabinose 5-phosphate in the cytosol. Arabinose-5-phosphate isomerase (EC 5.3.1.13), encoded by WP_008294482.1.
- N-acetylmuramate 6-phosphate + H2O → N-Acetyl-D-glucosamine 6-phosphate + D-Lactate in the cytosol. N-acetylmuramate 6-phosphate hydrolase (EC 4.2.1.126), no gene assigned.
- N-Acetyl-D-glucosamine 6-phosphate + H2O → Acetate + D-Glucosamine 6-phosphate in the cytosol. N-acetylglucosamine-6-phosphate deacetylase (EC 3.5.1.25), encoded by WP_008293699.1.
- Adenosine + H2O → Adenine + D-Ribose in the cytosol. Adenosine hydrolase (EC 3.2.2.8), encoded by WP_008293078.1 or WP_023659391.1.
- ATP + D-Ribose → ADP + H+ + Alpha-D-Ribose 5-phosphate in the cytosol. Ribokinase (EC 2.7.1.15), no gene assigned.
- Alpha-D-Ribose 1-phosphate ⇌ Alpha-D-Ribose 5-phosphate in the cytosol. Phosphopentomutase (EC 5.4.2, 5.4.2.2, 5.4.2.7), encoded by WP_008292573.1.
- H2O + Alpha-D-Ribose 5-phosphate → Phosphate + D-Ribose in the cytosol. Ribose 5-phosphate phosphatase, encoded by WP_008292396.1.
- Methanol + Nicotinamide adenine dinucleotide ⇌ Formaldehyde + H+ + Nicotinamide adenine dinucleotide - reduced in the cytosol. Alcohol dehydrogenase (methanol) (EC 1.1.1.244), encoded by WP_008294012.1.
- D-Glyceraldehyde + H+ + Nicotinamide adenine dinucleotide - reduced ⇌ Glycerol + Nicotinamide adenine dinucleotide in the cytosol. Alcohol dehydrogenase (glycerol) (EC 1.1.1.72), encoded by WP_008294012.1 or WP_008296154.1.
- Glycerol + Nicotinamide adenine dinucleotide → Dihydroxyacetone + H+ + Nicotinamide adenine dinucleotide - reduced in the cytosol. Glycerol dehydrogenase (EC 1.1.1.6), encoded by WP_008294349.1.
- ATP + Glycerol → ADP + Glycerol 3-phosphate + H+ in the cytosol. Glycerol kinase (EC 2.7.1.30), encoded by WP_008295787.1.
- Glycerol 3-phosphate + H2O → Glycerol + Phosphate in the cytosol. Glycerol-3-phosphatase (EC 3.1.3.21), encoded by WP_008292396.1.
- Nicotinamide adenine dinucleotide + Butanol ⇌ Butanal + H+ + Nicotinamide adenine dinucleotide - reduced in the cytosol. Alcohol dehydrogenase (butanol) (EC 1.1.1, 1.1.1.-), encoded by WP_008294012.1.
- Dihydroxyacetone phosphate + H2O → Dihydroxyacetone + Phosphate in the cytosol. Alkaline phosphatase (EC 3.1.3.2), encoded by WP_008293592.1.
- Allantoate + 2 H+ + 2 H2O → CO2 + 2 Ammonium + (-)-Ureidoglycolate in the cytosol. Allantoate amidohydrolase (EC 3.5.3.9), encoded by WP_008293603.1.
- D Arabinose ⇌ D-Ribulose in the cytosol. L-fucose isomerase (EC 5.3.1.3), encoded by WP_008294853.1.
- L-Arabinose ⇌ L-Ribulose in the cytosol. L-arabinose isomerase (EC 5.3.1.4), no gene assigned.
- ATP + L-Ribulose → ADP + H+ + L-Ribulose 5-phosphate in the cytosol. L-ribulokinase (L-ribulose) (EC 2.7.1.16), no gene assigned.
- L-Ribulose 5-phosphate ⇌ D-Xylulose 5-phosphate in the cytosol. L-ribulose-phosphate 4-epimerase (EC 5.1.3.4), encoded by WP_008295929.1.
- H2O + Cyclic diguanosine monophosphate → H+ + 5-Phosphoguanylyl(3->5)guanosine in the cytosol. 3,5-cyclic-nucleotide phosphodiesterase, encoded by WP_008294120.1 or WP_008295738.1 or WP_008295967.1 or WP_008296221.1 or WP_023659405.1 or WP_084566943.1.
- Cytidine + H2O → Cytosine + D-Ribose in the cytosol. Cytidine hydrolase (EC 3.2.2.8), encoded by WP_008293078.1 or WP_023659391.1 or WP_023660366.1.
- ATP + Deoxyribose → 2-Deoxy-D-ribose 5-phosphate + ADP + H+ in the cytosol. Deoxyribokinase (EC 2.7.1.15), encoded by WP_008293279.1.
- 2-Deoxy-D-ribose 5-phosphate → Acetaldehyde + Glyceraldehyde 3-phosphate in the cytosol. Deoxyribose-phosphate aldolase (EC 4.1.2.4), encoded by WP_008293280.1.
- Acetaldehyde + H2O + Nicotinamide adenine dinucleotide → Acetate + 2 H+ + Nicotinamide adenine dinucleotide - reduced in the cytosol. Aldehyde dehydrogenase (acetaldehyde, NAD) (EC 1.2.1.5), encoded by WP_023660177.1.
- D-tartrate → H2O + Oxaloacetate in the cytosol. D(-)-tartrate dehydratase (EC 4.2.1.81), encoded by WP_008295261.1.
- H2O + Oxaloacetate + Propanoyl-CoA → 2-Methylcitrate + Coenzyme A + H+ in the cytosol. 2-methylcitrate synthase (EC 2.3.3.5), no gene assigned.
- 2-Methylcitrate → Cis-2-Methylaconitate + H2O in the cytosol. 2-methylcitrate dehydratase (EC 4.2.1.79), no gene assigned.
- Cis-2-Methylaconitate + H2O ⇌ Methylisocitrate in the cytosol. 2-methylisocitrate dehydratase (EC 4.2.1.99), encoded by WP_008295400.1.
- Formyl-CoA + Oxalate ⇌ Formate + Oxalyl-CoA in the cytosol. Formyl-CoA Transferase (EC 2.8.3.16), encoded by WP_008296228.1.
- ATP + D-Fructose 1-phosphate → ADP + D-Fructose 1,6-bisphosphate + H+ in the cytosol. Fructose-1-phosphate kinase (EC 2.7.1.56), no gene assigned.
- H2O + Melibiose → D-Galactose + D-Glucose in the cytosol. A-galactosidase (melibiose) (EC 3.2.1.22), encoded by WP_008294978.1.
- ATP + D-Galactose ⇌ ADP + Alpha-D-Galactose 1-phosphate + H+ in the cytosol. Galactokinase (EC 2.7.1.6), encoded by WP_008294981.1.
- Alpha-D-Galactose 1-phosphate + UDPglucose ⇌ D-Glucose 1-phosphate + UDPgalactose in the cytosol. UDPglucose--hexose-1-phosphate uridylyltransferase (EC 2.7.7.12), encoded by WP_008294980.1.
- D-Glucose 1-phosphate ⇌ D-Glucose 6-phosphate in the cytosol. Phosphoglucomutase (EC 5.4.2.5), encoded by WP_008292573.1.
- UDPglucose ⇌ UDPgalactose in the cytosol. UDPglucose 4-epimerase (EC 5.1.3.2), encoded by WP_008293687.1 or WP_008296106.1 or WP_084566954.1.
- D-Glucuronate ⇌ D-Fructuronate in the cytosol. Glucuronate isomerase (D-glucuronate) (EC 5.3.1.12), encoded by WP_023659731.1.
- D-Mannonate + Nicotinamide adenine dinucleotide ⇌ D-Fructuronate + H+ + Nicotinamide adenine dinucleotide - reduced in the cytosol. Mannonate oxidoreductase (EC 1.1.1.57), encoded by WP_008295020.1.
- D-Galacturonate ⇌ D-Tagaturonate in the cytosol. Glucuronate isomerase (D-galacturonate) (EC 5.3.1.12), encoded by WP_023659731.1.
- Hydroxypyruvate ⇌ 2-Hydroxy-3-oxopropanoate in the cytosol. Hydroxypyruvate isomerase (EC 5.3.1.22), no gene assigned.
- 2-Hydroxy-3-oxopropanoate + H+ + Nicotinamide adenine dinucleotide - reduced ⇌ (R)-Glycerate + Nicotinamide adenine dinucleotide in the cytosol. Tartronate semialdehyde reductase (EC 1.1.1.60), encoded by WP_023659484.1.
- H+ + Hydroxypyruvate + Nicotinamide adenine dinucleotide - reduced → (R)-Glycerate + Nicotinamide adenine dinucleotide in the cytosol. Hydroxypyruvate reductase (NADH) (EC 1.1.1.81), encoded by WP_008293969.1 or WP_008295076.1.
- H+ + Hydroxypyruvate + Nicotinamide adenine dinucleotide phosphate - reduced → (R)-Glycerate + Nicotinamide adenine dinucleotide phosphate in the cytosol. Hydroxypyruvate reductase (NADPH) (EC 1.1.1.81), encoded by WP_008293969.1 or WP_008295076.1.
- H2O + Lactose → D-Galactose + D-Glucose in the cytosol. B-galactosidase (EC 3.2.1.23), encoded by WP_008294982.1.
- H2O + Lactose → D-Galactose + D-Glucose in the periplasm. B-galactosidase (EC 3.2.1.23), no gene assigned.
- H2O + L-Lactaldehyde + Nicotinamide adenine dinucleotide → 2 H+ + L-Lactate + Nicotinamide adenine dinucleotide - reduced in the cytosol. Lactaldehyde dehydrogenase (EC 1.2.1.22), encoded by WP_008296154.1.
- Succinyl-CoA → (S)-Methylmalonyl-CoA in the cytosol. Methylmalonyl-CoA mutase, encoded by WP_008295647.1.
- H+ + (S)-Methylmalonyl-CoA → CO2 + Propanoyl-CoA in the cytosol. Methylmalonyl-CoA decarboxylase (EC 4.1.1.9), no gene assigned.
- (R)-Methylmalonyl-CoA ⇌ (S)-Methylmalonyl-CoA in the cytosol. Methylmalonyl-CoA epimerase (EC 5.1.99.1), encoded by WP_008295648.1 or WP_008295870.1.
- Succinyl-CoA → (R)-Methylmalonyl-CoA in the cytosol. Methylmalonyl-CoA mutase (EC 5.4.99.2), encoded by WP_008295647.1.
- D-Mannonate → 2-Dehydro-3-deoxy-D-gluconate + H2O in the cytosol. D-mannonate hydrolyase (EC 4.2.1.8), encoded by WP_008295028.1.
- 2-Dehydro-3-deoxy-D-gluconate + ATP → 2-Dehydro-3-deoxy-D-gluconate 6-phosphate + ADP + H+ in the cytosol. 2-dehydro-3-deoxygluconokinase (EC 2.7.1.45), encoded by WP_008295032.1.
- Trehalose ⇌ Maltose in the cytosol. Maltose trehalose isomerase (EC 5.4.99.16), encoded by WP_008292394.1 or WP_008294650.1.
- H+ + Nicotinamide adenine dinucleotide phosphate - reduced + O2 + Phenylacetyl-CoA → H2O + Nicotinamide adenine dinucleotide phosphate + Ring 1,2-epoxyphenylacetyl-CoA in the cytosol. Ring 1,2-phenylacetyl-CoA epoxidase (NADPH), no gene assigned.
- Ring 1,2-epoxyphenylacetyl-CoA ⇌ 2-oxepin-2(3H)-ylideneacetyl-CoA in the cytosol. Ring 1,2-epoxyphenylacetyl-CoA isomerase (oxepin-CoA forming), encoded by WP_008293731.1 or WP_023659741.1.
- 2-oxepin-2(3H)-ylideneacetyl-CoA + 2 H2O + Nicotinamide adenine dinucleotide phosphate → 3-oxo-5,6-dehydrosuberyl-CoA + 2 H+ + Nicotinamide adenine dinucleotide phosphate - reduced in the cytosol. Oxepin-CoA hydrolase/ 3-oxo-5,6-dehydrosuberyl-CoA semialdehyde dehydrogenase (NADP+), encoded by WP_008294007.1.
- 3-oxo-5,6-dehydrosuberyl-CoA + Coenzyme A → 2,3-dehydroadipyl-CoA + Acetyl-CoA in the cytosol. 3-oxo-5,6-dehydrosuberyl-CoA thiolase (EC 2.3.1.223), no gene assigned.
- 2,3-dehydroadipyl-CoA + H2O ⇌ (3S)-3-Hydroxyadipyl-CoA in the cytosol. 2,3-dehydroadipyl-CoA hydratase (EC 4.2.1.17), encoded by WP_008293551.1 or WP_023660314.1.
- (3S)-3-Hydroxyadipyl-CoA + Nicotinamide adenine dinucleotide ⇌ H+ + Nicotinamide adenine dinucleotide - reduced + 3-Oxoadipyl-CoA in the cytosol. 3-hydroxyadipyl-CoA dehydrogenase (NAD+) (EC 1.1.1.35), no gene assigned.
- Acetoacetate + Acetyl-CoA → Acetoacetyl-CoA + Acetate in the cytosol. Acetyl-CoA:acetoacetyl-CoA transferase (EC 2.8.3.8), no gene assigned.
- D-Mannose 1-phosphate ⇌ D-Mannose 6-phosphate in the cytosol. Phosphomannomutase (EC 5.4.2.8), encoded by WP_008292573.1 or WP_008293435.1.
- H2O + D-Mannose 6-phosphate → D-Mannose + Phosphate in the cytosol. Mannose 6-phosphate phosphatase, encoded by WP_008292396.1.
- H2O + Propanal + Ferredoxin (oxidized form 4:2) → 3 H+ + Propionate (n-C3:0) + Ferredoxin (reduced form 4:2) in the cytosol. Propanal:ferredoxin oxidoreductase, no gene assigned.
- 3-Methyl-2-oxobutanoate + Coenzyme A + Ferredoxin (oxidized form 4:2) ⇌ CO2 + H+ + Isobutyryl-CoA + Ferredoxin (reduced form 4:2) in the cytosol. 3-methyl-2-oxobutanoate dehydrogenase (ferredoxin), no gene assigned.
- ATP + Coenzyme A + Propionate (n-C3:0) → ADP + Phosphate + Propanoyl-CoA in the cytosol. Acetate-CoA ligase (ADP-forming) (EC 6.2.1.13), encoded by WP_008295297.1.
- H2O + Sucrose → D-Fructose + D-Glucose in the cytosol. Sucrose hydrolyzing enzyme (EC 3.2.1.48), no gene assigned.
- ATP + D-Fructose → ADP + D-Fructose 6-phosphate + H+ in the cytosol. Hexokinase (D-fructose:ATP) (EC 2.7.1.4), encoded by WP_008294652.1 or WP_008296104.1.
- D-Fructose 6-phosphate + H2O → D-Fructose + Phosphate in the cytosol. D-fructose 6-phosphate phosphatase, encoded by WP_008292396.1.
- 2-Oxoglutarate + O2 + Taurine → Aminoacetaldehyde + CO2 + H+ + Sulfite + Succinate in the cytosol. Taurine dioxygenase (EC 1.14.11.17), encoded by WP_008293608.1.
- H2O + Uridine → D-Ribose + Uracil in the cytosol. Uridine hydrolase (EC 3.2.2.3), encoded by WP_008293078.1 or WP_023659391.1 or WP_023660366.1.
- Gamma-glutamyl-gamma-butyraldehyde + H2O + Nicotinamide adenine dinucleotide phosphate ⇌ Gamma-glutamyl-gamma aminobutyric acid + 2 H+ + Nicotinamide adenine dinucleotide phosphate - reduced in the cytosol. Gamma-glutamyl-gamma aminobutyric acid dehydrogenase (EC 1.2.1.-), no gene assigned.
- Gamma-glutamyl-gamma aminobutyric acid + H2O → 4-Aminobutanoate + L-Glutamate in the cytosol. Gamma-glutamyl-gamma-aminobutyric acid hydrolase (EC 3.5.1.94), no gene assigned.
- ATP + L-Glutamate + Putrescine → ADP + Gamma-glutamyl-putrescine + H+ + Phosphate in the cytosol. Gamma glutamyl putrescine synthase (EC 6.3.1.11), encoded by WP_008293118.1 or WP_008293583.1 or WP_008293937.1.
- Gamma-glutamyl-putrescine + H2O + O2 → Gamma-glutamyl-gamma-butyraldehyde + Hydrogen peroxide + Ammonium in the cytosol. Gamma glutamyl putrescine oxidase, encoded by WP_008293119.1.

Genes: WP_008294149.1, WP_008295866.1, WP_008294482.1, WP_008295297.1, WP_008293078.1, WP_023659391.1, WP_008293699.1, WP_008294012.1, WP_008296154.1, WP_023660177.1, WP_008293592.1, WP_008293603.1, WP_008294853.1, WP_008294120.1, WP_008295738.1, WP_008295967.1, WP_008296221.1, WP_023659405.1, WP_084566943.1, WP_023660366.1, WP_008295032.1, WP_008293551.1, WP_023660314.1, WP_008293279.1, WP_008293280.1, WP_008295261.1, WP_008292396.1, WP_008296228.1, WP_008294981.1, WP_008294978.1, WP_008293119.1, WP_008293118.1, WP_008293583.1, WP_008293937.1, WP_008294349.1, WP_008295787.1, WP_023659731.1, WP_008294652.1, WP_008296104.1, WP_008293969.1, WP_008295076.1, WP_008294982.1, WP_008295020.1, WP_008295400.1, WP_008295648.1, WP_008295870.1, WP_008295647.1, WP_008295028.1, WP_008292394.1, WP_008294650.1, WP_008294007.1, WP_008292573.1, WP_008293435.1, WP_008295929.1, WP_008293731.1, WP_023659741.1, WP_008293608.1, WP_023659484.1, WP_008293687.1, WP_008296106.1, WP_084566954.1, WP_008294980.1